A KEGG organism pathway
Organism: Actinomadura graeca (Prokaryotes > Bacteria > Actinomycetota > Actinomadura)
Projected from a reference pathway through KEGG orthologs, so not all of it need apply to this organism.
Only part of this genome's gene assignments is listed here.

[Reactions]
- L-Glutamate => L-Glutamyl 5-phosphate. ATP + L-Glutamate <=> ADP + L-Glutamyl 5-phosphate (R00239, EC 2.7.2.11). Catalysed by glutamate 5-kinase: AGRA3207_001703.

Name of this pathway: Carbapenem biosynthesis - Actinomadura graeca
KEGG pathway agra00332
Class: Metabolism > Biosynthesis of other secondary metabolites
